AGORA2 Klebsiella oxytoca JKo3: Tryptophan metabolism
Organism: Klebsiella oxytoca JKo3
10 reactions and 12 genes.
Reactions are grouped by the subsystem they have in other AGORA2 strains.

1. Acetyl Coenzyme A C-Acetyltransferase (ACACT1r), EC 2.3.1.9
   2 Acetyl-CoA <=> Acetoacetyl-CoA + Coenzyme A  (cytoplasm)
   Genes: Klebsiella_oxytoca_JKo3__.RAST.CDS.4265 or Klebsiella_oxytoca_JKo3__.RAST.CDS.197 or Klebsiella_oxytoca_JKo3__.RAST.CDS.4809 or Klebsiella_oxytoca_JKo3__.RAST.CDS.4854 or Klebsiella_oxytoca_JKo3__.RAST.CDS.4265 or Klebsiella_oxytoca_JKo3__.RAST.CDS.4809 or Klebsiella_oxytoca_JKo3__.RAST.CDS.197 or Klebsiella_oxytoca_JKo3__.RAST.CDS.4854 or Klebsiella_oxytoca_JKo3__.RAST.CDS.3144 or Klebsiella_oxytoca_JKo3__.RAST.CDS.2595

2. anthranilate synthase (ANS), EC 4.1.3.27
   chorismate + L-glutamine => anthranilate + L-glutamate + proton + Pyruvate  (cytoplasm)
   Genes: Klebsiella_oxytoca_JKo3__.RAST.CDS.2333 and Klebsiella_oxytoca_JKo3__.RAST.CDS.2332

3. anthranilate phosphoribosyltransferase (ANPRT), EC 2.4.2.18
   anthranilate + 5-Phospho-alpha-D-ribose 1-diphosphate => Diphosphate + N-(5-Phospho-D-ribosyl)anthranilate  (cytoplasm)
   Genes: Klebsiella_oxytoca_JKo3__.RAST.CDS.2332

4. phosphoribosylanthranilate isomerase (PRAI), EC 5.3.1.24
   N-(5-Phospho-D-ribosyl)anthranilate <=> 1-(2-Carboxyphenylamino)-1-deoxy-D-ribulose 5-phosphate  (cytoplasm)
   Genes: Klebsiella_oxytoca_JKo3__.RAST.CDS.2331

5. indole-3-glycerol-phosphate synthase (IGPS), EC 4.1.1.48
   1-(2-Carboxyphenylamino)-1-deoxy-D-ribulose 5-phosphate + proton => C-(3-Indolyl)-glycerol 3-phosphate + Carbon dioxide + Water  (cytoplasm)
   Genes: Klebsiella_oxytoca_JKo3__.RAST.CDS.2331

6. tryptophan synthase (indoleglycerol phosphate) (TRPS1), EC 4.2.1.20
   C-(3-Indolyl)-glycerol 3-phosphate + L-serine => Glyceraldehyde 3-phosphate + Water + L-tryptophan  (cytoplasm)
   Genes: Klebsiella_oxytoca_JKo3__.RAST.CDS.2329 and Klebsiella_oxytoca_JKo3__.RAST.CDS.2330

7. (1S,2R)-1-C-(indol-3-yl)glycerol 3-phosphate (TRPS3r), EC 4.2.1.20
   C-(3-Indolyl)-glycerol 3-phosphate <=> Glyceraldehyde 3-phosphate + Indole  (cytoplasm)
   Genes: Klebsiella_oxytoca_JKo3__.RAST.CDS.2330 and Klebsiella_oxytoca_JKo3__.RAST.CDS.2329

8. tryptophan synthase (indole) (TRPS2), EC 4.2.1.122, 4.2.1.20
   Indole + L-serine => Water + L-tryptophan  (cytoplasm)
   Genes: Klebsiella_oxytoca_JKo3__.RAST.CDS.2330 and Klebsiella_oxytoca_JKo3__.RAST.CDS.2329

9. Tryptophanase (L-tryptophan) irreversible (TRPAS2i)
   Water + L-tryptophan => Indole + Ammonium + Pyruvate  (cytoplasm)
   Genes: Klebsiella_oxytoca_JKo3__.RAST.CDS.612

10. anthranilate synthase 2 (ANS2), EC 4.1.3.27
   chorismate + Ammonium => anthranilate + Water + proton + Pyruvate  (cytoplasm)
   Genes: Klebsiella_oxytoca_JKo3__.RAST.CDS.2333 and Klebsiella_oxytoca_JKo3__.RAST.CDS.2332

Genes: Klebsiella_oxytoca_JKo3__.RAST.CDS.4265, Klebsiella_oxytoca_JKo3__.RAST.CDS.197, Klebsiella_oxytoca_JKo3__.RAST.CDS.4809, Klebsiella_oxytoca_JKo3__.RAST.CDS.4854, Klebsiella_oxytoca_JKo3__.RAST.CDS.3144, Klebsiella_oxytoca_JKo3__.RAST.CDS.2595, Klebsiella_oxytoca_JKo3__.RAST.CDS.2332, Klebsiella_oxytoca_JKo3__.RAST.CDS.2333, Klebsiella_oxytoca_JKo3__.RAST.CDS.2331, Klebsiella_oxytoca_JKo3__.RAST.CDS.612, Klebsiella_oxytoca_JKo3__.RAST.CDS.2329, Klebsiella_oxytoca_JKo3__.RAST.CDS.2330